Clusters of the STRING functional association network
Organism: Sus scrofa
Each line gives the genes, then the name.

LOC100158192, OR56B1, F1RJ99_PIG, LOC100624993, LOC100625603, LOC110255378, LOC100519856, LOC110262328, LOC100523079, LOC100522507, LOC110262329 -> Serpentine type 7TM GPCR chemoreceptor Srsx
F1RJ99_PIG, LOC100624993, LOC110255378, LOC110262328, LOC100523079, LOC100522507 -> Serpentine type 7TM GPCR chemoreceptor Srsx
SHE, DOK5, CBLN4, LOC100626951, LOC100515268, LOC100518500, F1RIK6_PIG, RPRML, ANKRD16, ENOSF1, NECAB3, ZNF335, A0A286ZXY0_PIG, LANCL2, DUSP11, A0A287AY67_PIG, LOC100518850, C7orf57, AMIGO1, TMEM100, PLEKHG5, LOC100517166, ARL4A, SLC22A13, DACT3 -> Mostly uncharacterized, incl. Transmembrane proteins 14C, and Reprimo family
F1RIK6_PIG, ANKRD16, ENOSF1, A0A286ZXY0_PIG, DUSP11, AMIGO1, LOC100517166, ARL4A, SLC22A13, DACT3 -> Mixed, incl. Transmembrane proteins 14C, and Polynucleotide 5 dephosphorylation
ENOSF1, DUSP11, AMIGO1, SLC22A13, DACT3 -> Mixed, incl. Polynucleotide 5 dephosphorylation, and Dapper
SHE, DOK5, ZNF335, LANCL2, C7orf57, TMEM100, PLEKHG5 -> Mixed, incl. LanC-like protein, eukaryotic, and Arterial endothelial cell differentiation
ODF3L1, ZNF566, LOC100520401, SPOCK3, SLC12A8, NUCB2, F1S6T5_PIG, SYPL1, I3L661_PIG, LOC100518097, LSMEM1, TPP2, A0A287AT02_PIG, CISD3, A0A287BBW3_PIG, LMNTD2, MARCKS, CISD1, A0A5G2R6G8_PIG, ZBTB1 -> Mixed, incl. Brain acid soluble protein 1, and Iron-containing outer mitochondrial membrane protein N-terminus
ZNF566, SPOCK3, LOC100518097, LSMEM1, A0A287AT02_PIG, A0A5G2R6G8_PIG, ZBTB1 -> Mixed, incl. Brain acid soluble protein 1, and Positive regulation of lymphoid progenitor cell differentiation
SRPK1, SRSF3, SRSF11, SYNCRIP, HNRNPD, SRSF9, F1SCM6_PIG, F1SCL3_PIG, HNRNPM, HNRNPA3, HNRNPH1, TRA2B, PCBP1, HNRNPC, HNRNPK, ILF3, RBMX, LOC110257929, A0A286ZI50_PIG, PSPC1, HNRNPA1, HNRNPU, SRSF5, U2AF1L4, HNRNPF, SFPQ, HNRNPA2B1, SRSF2, HNRNPH2, U2AF2, A0A287AIY4_PIG, U2AF1, HNRNPL, EWSR1, SRSF7, RBM14, SRSF10, NONO, SRSF1, A0A287BLE9_PIG, HNRNPR, SRSF4, PCBP2, PTBP1, LOC102161120, A0A5G2QMF2_PIG, ZRSR2, ILF2 -> RNA recognition motif domain, and Nuclear factor hnRNPA1
ODF3L1, LOC100520401, SLC12A8, NUCB2, SYPL1, TPP2, CISD3, A0A287BBW3_PIG, MARCKS, CISD1 -> Mixed, incl. Iron-containing outer mitochondrial membrane protein N-terminus  , and MARCKS family
LOC100520401, SYPL1, TPP2, MARCKS, CISD1 -> Iron-containing outer mitochondrial membrane protein N-terminus  , and MARCKS family
SRPK1, SRSF3, SRSF11, SYNCRIP, HNRNPD, SRSF9, F1SCL3_PIG, HNRNPM, HNRNPA3, HNRNPH1, TRA2B, PCBP1, HNRNPC, HNRNPK, RBMX, LOC110257929, A0A286ZI50_PIG, HNRNPA1, HNRNPU, SRSF5, U2AF1L4, HNRNPF, HNRNPA2B1, SRSF2, HNRNPH2, U2AF2, A0A287AIY4_PIG, U2AF1, HNRNPL, EWSR1, SRSF7, SRSF10, SRSF1, A0A287BLE9_PIG, HNRNPR, SRSF4, PCBP2, PTBP1, LOC102161120, A0A5G2QMF2_PIG, ZRSR2 -> Spliceosome, and Virion
PDZK1IP1, ZNF7, IGSF8, DUSP15, LOC100513767, FAM210B, B3GLCT, C3orf84, BTBD18, SAFB, C19orf67, C11orf97, HSD17B11, ZNF235, TMEM253, ZSCAN16, SLC35G6, PDZK1IP1-2, DBNDD2, SLCO2A1, C3orf38, PRRT4, STMND1, LOC110259862, FEM1A, PLPP7, SLC16A5, LOC110258312, TMEM185A, ASRGL1, NSMF, TP53TG5, SAP25, FAM111A, TMEM38A, TEX49, TMEM238, MDFIC2, TMEM154, ASPHD2, ZNF358, LOC110258309, SMIM4, SYS1, ZNF654, SAFB2, LOC110259737, TMEM223, ANKRD31, VSTM2L, TMEM31, ACBD6, A0A5G2R6U7_PIG, TMEM53 -> Mostly uncharacterized, incl. TMEM238 protein family, and Protein of unknown function DUF829, TMEM53
PDZK1IP1, ZNF7, IGSF8, DUSP15, LOC100513767, FAM210B, B3GLCT, BTBD18, SAFB, C19orf67, HSD17B11, ZNF235, ZSCAN16, SLC35G6, PDZK1IP1-2, DBNDD2, SLCO2A1, LOC110259862, FEM1A, PLPP7, SLC16A5, LOC110258312, TMEM185A, ASRGL1, NSMF, TP53TG5, SAP25, FAM111A, TMEM38A, TMEM238, TMEM154, ASPHD2, ZNF358, LOC110258309, SMIM4, SYS1, SAFB2, LOC110259737, TMEM223, VSTM2L, TMEM31, ACBD6, A0A5G2R6U7_PIG, TMEM53 -> Mostly uncharacterized, incl. TMEM238 protein family, and Protein of unknown function DUF829, TMEM53
ZNF7, IGSF8, DUSP15, B3GLCT, SAFB, HSD17B11, ZSCAN16, SLCO2A1, LOC110259862, FEM1A, PLPP7, SLC16A5, NSMF, TMEM38A, TMEM238, TMEM154, ASPHD2, ZNF358, SMIM4, SAFB2, TMEM223, VSTM2L, ACBD6, TMEM53 -> Mostly uncharacterized, incl. TMEM238 protein family, and Scaffold attachment factor B1/2, RNA binding domain
SRPK1, SRSF3, SRSF11, SYNCRIP, HNRNPD, SRSF9, HNRNPM, HNRNPA3, HNRNPH1, TRA2B, PCBP1, HNRNPC, HNRNPK, RBMX, LOC110257929, A0A286ZI50_PIG, HNRNPA1, HNRNPU, SRSF5, U2AF1L4, HNRNPF, HNRNPA2B1, SRSF2, HNRNPH2, U2AF2, U2AF1, HNRNPL, SRSF7, SRSF10, SRSF1, HNRNPR, SRSF4, PCBP2, PTBP1, LOC102161120, ZRSR2 -> Virion, and Spliceosome
ZNF7, IGSF8, B3GLCT, ZSCAN16, LOC110259862, TMEM38A, TMEM238, TMEM154, ASPHD2, SMIM4, TMEM223, ACBD6, TMEM53 -> Mixed, incl. TMEM238 protein family, and TRIC channel
ZNF7, ZSCAN16, LOC110259862, TMEM38A, TMEM154 -> Mixed, incl. TRIC channel, and TMEM238 protein family
IGSF8, B3GLCT, ASPHD2, ACBD6, TMEM53 -> Mixed, incl. Protein of unknown function DUF829, TMEM53, and Aspartyl/Asparaginyl beta-hydroxylase
SYNCRIP, HNRNPD, HNRNPM, HNRNPA3, HNRNPH1, PCBP1, HNRNPC, HNRNPK, RBMX, LOC110257929, HNRNPA1, HNRNPU, HNRNPF, HNRNPA2B1, HNRNPL, HNRNPR, LOC102161120 -> Mixed, incl. Virion, and ROK, N-terminal
DUSP15, SAFB, HSD17B11, SLCO2A1, FEM1A, PLPP7, SLC16A5, NSMF, ZNF358, SAFB2, VSTM2L -> Mixed, incl. Scaffold attachment factor B1/2, RNA binding domain, and Prostanoid receptor binding
DUSP15, SLCO2A1, FEM1A, PLPP7, SLC16A5 -> Mixed, incl. Prostanoid receptor binding, and Prostaglandin transport
HNRNPM, HNRNPA3, PCBP1, HNRNPC, HNRNPK, RBMX, LOC110257929, HNRNPA1, HNRNPF, HNRNPA2B1 -> Mixed, incl. RBM1CTR (NUC064) family, and hnRNP A1/3, RNA recognition motif 2
PDZK1IP1, LOC100513767, FAM210B, BTBD18, C19orf67, ZNF235, SLC35G6, PDZK1IP1-2, DBNDD2, TMEM185A, ASRGL1, TP53TG5, FAM111A, SYS1, LOC110259737, TMEM31 -> Mostly uncharacterized, incl. PDZK1-interacting protein 1/SMIM24, and Dysbindin
PDZK1IP1, ZNF235, PDZK1IP1-2, ASRGL1, FAM111A -> PDZK1-interacting protein 1/SMIM24, and Asparaginase activity
LOC100513767, DBNDD2, TP53TG5, SYS1, TMEM31 -> Mixed, incl. Dysbindin, and Golgi to endosome transport
HNRNPM, HNRNPC, HNRNPK, RBMX, HNRNPA1 -> Mixed, incl. ROK, N-terminal, and RBM1CTR (NUC064) family
C3orf84, C11orf97, TMEM253, C3orf38, PRRT4, STMND1, TEX49, MDFIC2, ZNF654, ANKRD31 -> Mixed, incl. Restriction enzyme adenine methylase associated, and Domain of unknown function with conserved HDNR motif
C3orf84, TMEM253, PRRT4, STMND1, ANKRD31 -> Mixed, incl. Restriction enzyme adenine methylase associated, and Domain of unknown function with conserved HDNR motif
C11orf97, C3orf38, TEX49, MDFIC2, ZNF654 -> Mixed, incl. MyoD family inhibitor, and NTF2-like domain superfamily
GORAB, C1orf52, TP53I3, FAM222A, CWF19L1, HMX2, AATK, TBRG1, SUCNR1, SCYL1, SLAIN1, SCYL3, FAIM, EI24, A0A287B5X5_PIG, HMX3, NXPH2, CCDC184, C1orf74, GRAMD1B, GARNL3, P3R3URF -> Mostly uncharacterized, incl. Spinal cord motor neuron differentiation, and Protein FAM222
GORAB, TP53I3, FAM222A, CWF19L1, HMX2, TBRG1, SUCNR1, SCYL1, SCYL3, EI24, A0A287B5X5_PIG, HMX3, NXPH2, C1orf74, GRAMD1B, GARNL3 -> Mostly uncharacterized, incl. Protein FAM222, and Cwf19-like protein
TP53I3, CWF19L1, TBRG1, EI24, C1orf74, GARNL3 -> Mixed, incl. Cwf19-like protein, and Oligosaccharyl transferase, STT3 subunit
GORAB, FAM222A, SUCNR1, SCYL1, SCYL3 -> Mixed, incl. Protein FAM222, and Renin secretion into blood stream
C1orf52, AATK, SLAIN1, FAIM, CCDC184, P3R3URF -> Mixed, incl. SLAIN motif-containing family, and G protein-coupled adenosine receptor signaling pathway
C1QTNF12, C9orf152, R3HDML, LOC100524999, F1SJW5_PIG, LOC100517462, SUCO, BTBD17, RNF25, CXXC4, LOC110259162, SAMD4B, ADGRG7, MINAR1, CAPN9, RC3H1, C1orf116, LOC100156611, ASPH, LOC100155405, LOC110261754, FEV, TMEM132C, ZBTB37, LOC100157512, A0A287BDN8_PIG, TEX50, MYO1B, KIAA0040, LYST, NKX3-1, ABR, LOC100156766, PPP1R14C, ZNF319 -> Mostly uncharacterized, incl. Negative regulation of phosphatase activity, and Nuclear-transcribed mRNA catabolic process, deadenylation-dependent decay
C1QTNF12, C9orf152, LOC100517462, SUCO, RNF25, SAMD4B, ADGRG7, CAPN9, RC3H1, C1orf116, ASPH, TMEM132C, ZBTB37, TEX50, MYO1B, KIAA0040, LYST, NKX3-1, ZNF319 -> Mostly uncharacterized, incl. Roquin II, and Ligase regulator activity
C1QTNF12, SUCO, SAMD4B, CAPN9, RC3H1, ASPH, TMEM132C, ZBTB37, TEX50, MYO1B, KIAA0040, LYST -> Mostly uncharacterized, incl. Roquin II, and Ligase regulator activity
SUCO, RC3H1, TMEM132C, ZBTB37, TEX50, KIAA0040, LYST -> Mixed, incl. Roquin II, and Mature oligodendrocyte transmembrane protein, TMEM132D, N-term
C1QTNF12, SAMD4B, CAPN9, ASPH, MYO1B -> Mixed, incl. Ligase regulator activity, and Protein Smaug, SAM domain
